A KEGG organism pathway
Organism: Camelina sativa (false flax) (Eukaryotes > Plants > Eudicots > Mustard family)
The steps and any description are KEGG's general ones. This genome's genes are matched to them by orthology.

Interactions and regulation (reference wiring, genes placed by orthology)
* The complex of 104786042 [NCKAP1]/104792263 [NCKAP1] + 104706147 [CYFIP]/104735899 [CYFIP]/104770165 [CYFIP] activates 104705255 [ARPC5] group (104705255 [ARPC5], 104711457 [ARPC5], 104727209 [ARPC5], 104737778 [ARPC5], 104743899 [ARPC5], 104762733 [ARPC5], 104719040 [ARPC4], 104723812 [ARPC4], 104732262 [ARPC4], 104703630 [ARPC3], 104752714 [ARPC3], 104787129 [ARPC3], 104700382 [ARPC1A_B], 104786540 [ARPC1A_B], 104739973 [ACTR3], 104755600 [ACTR3], 104772099 [ACTR3], 104710516 [ACTR2], 104779924 [ACTR2], 104790346 [ACTR2], 104700107 [ARPC2], 104743667 [ARPC2], 104749529 [ARPC2], 104759570 [ARPC2], 104777122 [ARPC2], 104786232 [ARPC2]).
* 104733393 [MAP2K1]/104761719 [MAP2K1]/109128719 [MAP2K1] activates 104754964 [ERK]/104765981 [ERK] by phosphorylation.
* The complex of 104786042 [NCKAP1]/104792263 [NCKAP1] + 104706147 [CYFIP]/104735899 [CYFIP]/104770165 [CYFIP] activates 104705255 [ARPC5] group.

Genes
* 104700891: shaggy-related protein kinase delta [K03083; EC 2.7.11.26]
* 104739584: shaggy-related protein kinase kappa [K03083; EC 2.7.11.26]
* 104750238: LOW QUALITY PROTEIN: shaggy-related protein kinase delta-like [K03083; EC 2.7.11.26]
* 104755190: shaggy-related protein kinase kappa [K03083; EC 2.7.11.26]
* 104768161: shaggy-related protein kinase kappa [K03083; EC 2.7.11.26]
* 104787469: shaggy-related protein kinase delta-like isoform X1 [K03083; EC 2.7.11.26]
* 104733393: mitogen-activated protein kinase kinase 6-like [K04368; EC 2.7.12.2]
* 104761719: mitogen-activated protein kinase kinase 6-like [K04368; EC 2.7.12.2]
* 109128719: mitogen-activated protein kinase kinase 6-like [K04368; EC 2.7.12.2]
* 104754964: mitogen-activated protein kinase 13 [K04371; EC 2.7.11.24]
* 104765981: mitogen-activated protein kinase 13-like [K04371; EC 2.7.11.24]
* 104699780: rac-like GTP-binding protein ARAC1 [K04392]
* 104702340: rac-like GTP-binding protein ARAC5 [K04392]
* 104711280: rac-like GTP-binding protein ARAC8 [K04392]
* 104711672: rac-like GTP-binding protein ARAC11 [K04392]
* 104713247: rac-like GTP-binding protein ARAC5 [K04392]
* 104716525: rac-like GTP-binding protein ARAC6 [K04392]
* 104716635: rac-like GTP-binding protein ARAC3 [K04392]
* 104717303: rac-like GTP-binding protein ARAC7 isoform X1 [K04392]
* 104721286: rac-like GTP-binding protein ARAC3 [K04392]
* 104721980: rac-like GTP-binding protein ARAC7 [K04392]
* 104724794: rac-like GTP-binding protein ARAC2 isoform X1 [K04392]
* 104726887: rac-like GTP-binding protein ARAC10 [K04392]
* 104729590: rac-like GTP-binding protein ARAC6 [K04392]
* 104729715: rac-like GTP-binding protein ARAC3 [K04392]
* 104730442: rac-like GTP-binding protein ARAC7 [K04392]
* 104740489: rac-like GTP-binding protein ARAC10 [K04392]
* 104740707: rac-like GTP-binding protein ARAC5 [K04392]
* 104747612: rac-like GTP-binding protein ARAC1 [K04392]
* 104751475: rac-like GTP-binding protein ARAC5 [K04392]
* 104756362: rac-like GTP-binding protein ARAC5 [K04392]
* 104760306: rac-like GTP-binding protein ARAC2 isoform X1 [K04392]
* 104768165: rac-like GTP-binding protein ARAC1 [K04392]
* 104771847: rac-like GTP-binding protein ARAC2 isoform X1 [K04392]
* 104776126: rac-like GTP-binding protein ARAC5 [K04392]
* 104780616: rac-like GTP-binding protein ARAC8 isoform X1 [K04392]
* 104780966: rac-like GTP-binding protein ARAC11 [K04392]
* 104783021: rac-like GTP-binding protein ARAC9 isoform X2 [K04392]
* 104784868: rac-like GTP-binding protein ARAC9 isoform X1 [K04392]
* 104791015: rac-like GTP-binding protein ARAC8 isoform X1 [K04392]
* 104791367: rac-like GTP-binding protein ARAC11 [K04392]
* 104704566: histone acetyltransferase HAC5-like [K04498; EC 2.3.1.48]
* 104704692: histone acetyltransferase HAC2-like [K04498; EC 2.3.1.48]
* 104705071: histone acetyltransferase HAC1-like [K04498; EC 2.3.1.48]
* 104714185: histone acetyltransferase HAC1 [K04498; EC 2.3.1.48]
* 104743344: histone acetyltransferase HAC12-like [K04498; EC 2.3.1.48]
* 104744186: histone acetyltransferase HAC4-like [K04498; EC 2.3.1.48]
* 104745523: histone acetyltransferase HAC5 isoform X2 [K04498; EC 2.3.1.48]
* 104753652: histone acetyltransferase HAC2-like [K04498; EC 2.3.1.48]
* 104754023: histone acetyltransferase HAC1 [K04498; EC 2.3.1.48]
* 104755992: histone acetyltransferase HAC12-like isoform X1 [K04498; EC 2.3.1.48]
* 104760049: histone acetyltransferase HAC4-like [K04498; EC 2.3.1.48]
* 104765070: histone acetyltransferase HAC5-like isoform X1 [K04498; EC 2.3.1.48]
* 104775773: LOW QUALITY PROTEIN: histone acetyltransferase HAC12-like [K04498; EC 2.3.1.48]
* 104779388: histone acetyltransferase HAC4-like [K04498; EC 2.3.1.48]
* 104789658: histone acetyltransferase HAC2-like [K04498; EC 2.3.1.48]
* 104700510: presenilin-like protein At2g29900 [K04505; EC 3.4.23.-]
* 104734101: presenilin-like protein At2g29900 [K04505; EC 3.4.23.-]
* 104739465: presenilin-like protein At1g08700 [K04505; EC 3.4.23.-]
* 104749900: presenilin-like protein At2g29900 [K04505; EC 3.4.23.-]
* 104755057: presenilin-like protein At1g08700 [K04505; EC 3.4.23.-]
* 104766991: presenilin-like protein At1g08700 [K04505; EC 3.4.23.-]
* 104786681: presenilin-like protein At2g29900 [K04505; EC 3.4.23.-]
* 104786909: presenilin-like protein At2g29900 [K04505; EC 3.4.23.-]
* 104706147: protein PIR-like [K05749]
* 104735899: protein PIR-like [K05749]
* 104770165: protein PIR [K05749]
* 104786042: protein NAP1 isoform X1 [K05750]
* 104792263: protein NAP1 isoform X1 [K05750]
* 104705255: actin-related protein 2/3 complex subunit 5A [K05754]
* 104711457: actin-related protein 2/3 complex subunit 5A [K05754]
* 104727209: actin-related protein 2/3 complex subunit 5B-like [K05754]
* 104737778: actin-related protein 2/3 complex subunit 5A [K05754]
* 104743899: actin-related protein 2/3 complex subunit 5B-like isoform X1 [K05754]
* 104762733: actin-related protein 2/3 complex subunit 5B [K05754]
* 104719040: actin-related protein 2/3 complex subunit 4 [K05755]
* 104723812: actin-related protein 2/3 complex subunit 4 [K05755]
* 104732262: actin-related protein 2/3 complex subunit 4 [K05755]
* 104703630: actin-related protein 2/3 complex subunit 3 [K05756]
* 104752714: actin-related protein 2/3 complex subunit 3 [K05756]
* 104787129: actin-related protein 2/3 complex subunit 3-like [K05756]
* 104700382: actin-related protein 2/3 complex subunit 1A-like isoform X1 [K05757]
* 104786540: actin-related protein 2/3 complex subunit 1A [K05757]
* 104700107: actin-related protein 2/3 complex subunit 2B isoform X1 [K05758]
* 104743667: actin-related protein 2/3 complex subunit 2A-like [K05758]
* 104749529: actin-related protein 2/3 complex subunit 2B isoform X1 [K05758]
* 104759570: actin-related protein 2/3 complex subunit 2A-like [K05758]
* 104777122: actin-related protein 2/3 complex subunit 2A [K05758]
* 104786232: actin-related protein 2/3 complex subunit 2B-like [K05758]
* 104708188: probable gamma-secretase subunit PEN-2 [K06170]
* 104769112: probable gamma-secretase subunit PEN-2 [K06170]
* 104749727: gamma-secretase subunit APH1-like [K06172]
* 104700564: serine/threonine-protein phosphatase PP1 isozyme 1 [K06269; EC 3.1.3.16]
* 104711144: serine/threonine-protein phosphatase PP1 isozyme 5-like [K06269; EC 3.1.3.16]
* 104713675: serine/threonine-protein phosphatase PP1 isozyme 9 [K06269; EC 3.1.3.16]
* 104714762: serine/threonine-protein phosphatase PP1 isozyme 3 [K06269; EC 3.1.3.16]
* 104719075: serine/threonine-protein phosphatase PP1 isozyme 6 [K06269; EC 3.1.3.16]
* 104725118: serine/threonine-protein phosphatase PP1 isozyme 7-like isoform X1 [K06269; EC 3.1.3.16]
* 104726493: serine/threonine-protein phosphatase PP1 isozyme 2 [K06269; EC 3.1.3.16]
* 104736429: serine/threonine-protein phosphatase PP1 isozyme 2 [K06269; EC 3.1.3.16]
* 104737123: serine/threonine-protein phosphatase PP1 isozyme 6-like [K06269; EC 3.1.3.16]
* 104744696: serine/threonine-protein phosphatase PP1 isozyme 9 [K06269; EC 3.1.3.16]
* 104749942: serine/threonine-protein phosphatase PP1 isozyme 1-like [K06269; EC 3.1.3.16]
* 104753069: serine/threonine-protein phosphatase PP1 isozyme 3 isoform X1 [K06269; EC 3.1.3.16]
* 104760613: serine/threonine-protein phosphatase PP1 isozyme 7 isoform X1 [K06269; EC 3.1.3.16]
* 104762023: serine/threonine-protein phosphatase PP1 isozyme 2 [K06269; EC 3.1.3.16]
* 104764219: serine/threonine-protein phosphatase PP1 isozyme 9-like [K06269; EC 3.1.3.16]
* 104771491: serine/threonine-protein phosphatase PP1 isozyme 7 isoform X1 [K06269; EC 3.1.3.16]
* 104772696: serine/threonine-protein phosphatase PP1 isozyme 5-like [K06269; EC 3.1.3.16]
* 104780493: serine/threonine-protein phosphatase PP1 isozyme 5-like [K06269; EC 3.1.3.16]
* 104782443: serine/threonine-protein phosphatase PP1 isozyme 4 [K06269; EC 3.1.3.16]
* 104785441: serine/threonine-protein phosphatase PP1 isozyme 4 [K06269; EC 3.1.3.16]
* 104786745: serine/threonine-protein phosphatase PP1 isozyme 1 [K06269; EC 3.1.3.16]
* 104790902: serine/threonine-protein phosphatase PP1 isozyme 5 [K06269; EC 3.1.3.16]
* 104792819: serine/threonine-protein phosphatase PP1 isozyme 4 [K06269; EC 3.1.3.16]
* 109124756: serine/threonine-protein phosphatase PP1 isozyme 6 [K06269; EC 3.1.3.16]
* 109124796: serine/threonine-protein phosphatase PP1 isozyme 3 [K06269; EC 3.1.3.16]
* 104702609: 14-3-3-like protein GF14 epsilon [K06630]
* 104702618: 14-3-3-like protein GF14 omega [K06630]
* 104705890: 14-3-3-like protein GF14 upsilon [K06630]
* 104707213: 14-3-3-like protein GF14 chi isoform X2 [K06630]
* 104708054: 14-3-3-like protein GF14 lambda isoform X1 [K06630]
* 104713503: 14-3-3-like protein GF14 epsilon [K06630]
* 104713511: 14-3-3-like protein GF14 omega [K06630]
* 104719517: 14-3-3-like protein GF14 psi isoform X1 [K06630]
* 104724209: 14-3-3-like protein GF14 psi [K06630]
* 104727193: 14-3-3-like protein GF14 kappa isoform X1 [K06630]
* 104732995: 14-3-3-like protein GF14 psi [K06630]
* 104735056: 14-3-3-like protein GF14 lambda [K06630]
* 104735629: 14-3-3-like protein GF14 upsilon isoform X1 [K06630]
* 104736924: 14-3-3-like protein GF14 chi [K06630]
* 104740933: 14-3-3-like protein GF14 epsilon [K06630]
* 104741206: 14-3-3-like protein GF14 iota [K06630]
* 104742025: 14-3-3-like protein GF14 phi isoform X1 [K06630]
* 104743737: 14-3-3-like protein GF14 kappa isoform X1 [K06630]
* 104744330: 14-3-3-like protein GF14 nu [K06630]
* 104751719: 14-3-3-like protein GF14 epsilon [K06630]
* 104751729: 14-3-3-like protein GF14 omega isoform X1 [K06630]
* 104756582: 14-3-3-like protein GF14 epsilon [K06630]
* 104756892: 14-3-3-like protein GF14 iota [K06630]
* 104757826: 14-3-3-like protein GF14 omicron [K06630]
* 104762714: 14-3-3-like protein GF14 kappa [K06630]
* 104763866: 14-3-3-like protein GF14 nu [K06630]
* 104769249: 14-3-3-like protein GF14 lambda [K06630]
* 104769858: 14-3-3-like protein GF14 upsilon [K06630]
* 104773654: 14-3-3-like protein GF14 phi [K06630]
* 104775989: 14-3-3-like protein GF14 nu [K06630]
* 104776352: 14-3-3-like protein GF14 epsilon [K06630]
* 104779089: 14-3-3-like protein GF14 phi [K06630]
* 104782768: 14-3-3-like protein GF14 mu isoform X1 [K06630]
* 104785108: 14-3-3-like protein GF14 mu isoform X1 [K06630]
* 104793185: 14-3-3-like protein GF14 mu isoform X1 [K06630]
* 109124469: 14-3-3-like protein GF14 chi [K06630]
* 109124715: 14-3-3-like protein GF14 kappa [K06630]
* 109128671: 14-3-3-like protein GF14 iota [K06630]
* 104709249: putative MOB kinase activator-like 2B [K06685]
* 104718413: putative disease resistance protein At4g19050 [K06685]
* 104724844: MOB kinase activator-like 1A [K06685]
* 104731665: putative disease resistance protein At4g19050 [K06685]
* 104772399: putative MOB kinase activator-like 2B [K06685]
* 104710516: actin-related protein 2-like [K17260]
* 104779924: actin-related protein 2 [K17260]
* 104790346: actin-related protein 2-like isoform X1 [K17260]
* 104739973: actin-related protein 3-like [K18584]
* 104755600: actin-related protein 3 [K18584]
* 104772099: actin-related protein 3-like [K18584]

Name of this pathway: Cadherin signaling - Camelina sativa (false flax)
KEGG pathway csat04519
